Histidine biosynthesis in Pseudazoarcus pumilus SY39

Genome GCF_002872475.1 (Betaproteobacteria); 10 of 11 orthologous groups present.

- PrsA, Phosphoribosylpyrophosphate synthetase (COG0462; EC 2.7.6.1): C0099_RS04790 (WP_102246385.1, 316 aa), C0099_RS13460 (WP_173768961.1, 298 aa)
- HisG, ATP phosphoribosyltransferase (COG0040; EC 2.4.2.17): C0099_RS05995 (WP_102246600.1, 218 aa)
- HisI2, Phosphoribosyl-ATP pyrophosphohydrolase (COG0140; EC 3.6.1.31): C0099_RS06045 (WP_102246608.1, 107 aa)
- HisI1, Phosphoribosyl-AMP cyclohydrolase (COG0139; EC 3.5.4.19): C0099_RS06040 (WP_102246607.1, 129 aa)
- HisA, Phosphoribosylformimino-5-aminoimidazole carboxamide ribonucleotide (ProFAR) isomerase (COG0106; EC 5.3.1.16): C0099_RS06030 (WP_102246605.1, 249 aa)
- HisF, Imidazole glycerol-phosphate, synthase subunit (COG0107; EC 4.3.2.10): C0099_RS06035 (WP_102246606.1, 252 aa)
- HisH, Imidazole glycerol-phosphate synthase, glutamine amidotransferase subunit (COG0118; EC 4.3.2.10): C0099_RS06025 (WP_102246604.1, 219 aa)
- HisB2, Imidazole glycerol-phosphate dehydratase (COG0131; EC 4.2.1.19): C0099_RS06020 (WP_102246603.1, 195 aa)
- HisB1/GmhB, Histidinol phosphatase, HAD superfamily (COG0241; EC 3.1.3.15): C0099_RS05895 (WP_102248399.1, 179 aa)
- HisD, Histidinol dehydrogenase (COG0141; EC 1.1.1.23): C0099_RS06000 (WP_102246601.1, 431 aa)
Not found in this genome: HIS2 (COG1387)
